# Integrated stress response (ISR) signaling pathway - Cheilinus undulatus (humphead wrasse)
KEGG pathway cud04156
Organism: Cheilinus undulatus (humphead wrasse) (Eukaryotes > Animals > Fishes > other Teleostei)
Derived from the reference map by orthology, which does not show that the pathway is active here.
Class: Cellular Processes > Cell growth and death

[Genes]
eif2s1b (121521319): translation initiation factor 2 subunit 1 [K03237]
eif2s2 (121517680): translation initiation factor 2 subunit 2 [K03238]
eif2b1 (121525413): translation initiation factor eIF-2B subunit alpha [K03239]
eif2b5 (121520545): translation initiation factor eIF-2B subunit epsilon [K03240]
eif2b3 (121519658): translation initiation factor eIF-2B subunit gamma [K03241]
eif2s3 (121527602): translation initiation factor 2 subunit 3 [K03242]
eif2b4 (121520952): translation initiation factor eIF-2B subunit delta [K03680]
eif2b2 (121521559): translation initiation factor eIF-2B subunit beta [K03754]
hspa9 (121506620): molecular chaperone DnaK [K04043]
hspd1 (121522869): 60 kDa heat shock protein, mitochondrial [K04077; EC 5.6.1.7]
hsp90ab1 (121520928): molecular chaperone HtpG [K04079]
hsp90aa1.2 (121521354): molecular chaperone HtpG [K04079]
hsp90aa1.1 (121521355): molecular chaperone HtpG [K04079]
atf4b (121503840): activating transcription factor 4b [K04374]
atf4a (121508535): cyclic AMP-dependent transcription factor ATF-4 isoform X1 [K04374]
ddit3 (121506701): DNA damage-inducible transcript 3 protein isoform X1 [K04452]
hdr (121510319): hematopoietic death receptor isoform X1 [K04722]
tnfrsfa (121525059): tumor necrosis factor receptor superfamily, member a isoform X1 [K04722]
121504511: serine/threonine-protein phosphatase PP1-beta catalytic subunit [K06269; EC 3.1.3.16]
ppp1cc (121510019): serine/threonine-protein phosphatase PP1-gamma catalytic subunit A [K06269; EC 3.1.3.16]
121521433: serine/threonine-protein phosphatase PP1-beta catalytic subunit-like [K06269; EC 3.1.3.16]
121526213: serine/threonine-protein phosphatase PP1-beta catalytic subunit-like [K06269; EC 3.1.3.16]
ppp1cab (121528070): protein phosphatase 1, catalytic subunit, alpha isozyme b [K06269; EC 3.1.3.16]
ppp1caa (121529429): protein phosphatase 1, catalytic subunit, alpha isozyme a [K06269; EC 3.1.3.16]
mtor (121517172): serine/threonine-protein kinase mTOR [K07203; EC 2.7.11.1]
rptor (121508202): regulatory associated protein of mTOR [K07204]
chac1 (121520980): glutathione-specific gamma-glutamylcyclotransferase 1 [K07232; EC 4.3.2.7]
121526400: glutathione-specific gamma-glutamylcyclotransferase 1-like [K07232; EC 4.3.2.7]
chac2 (121528525): putative glutathione-specific gamma-glutamylcyclotransferase 2 [K07232; EC 4.3.2.7]
mlst8 (121528348): target of rapamycin complex subunit LST8 [K08266]
121511447: DNA-damage-inducible transcript 4 [K08270]
ddit4 (121527963): DNA-damage-inducible transcript 4 [K08270]
gabarapa (121504145): GABA(A) receptor-associated protein [K08341]
zgc:92606 (121513052): GABA(A) receptor-associated protein [K08341]
121514922: GABA(A) receptor-associated protein [K08341]
121515083: GABA(A) receptor-associated protein [K08341]
lonp1 (121512834): lon protease homolog, mitochondrial [K08675; EC 3.4.21.53]
eif2ak3 (121525897): eukaryotic translation initiation factor 2-alpha kinase 3 [K08860; EC 2.7.11.1]
atf3 (121521548): cyclic AMP-dependent transcription factor ATF-3 [K09032]
atf5b (121524042): uncharacterized protein atf5b [K09044]
121525652: endoplasmic reticulum chaperone BiP-like [K09490; EC 5.6.1.10]
121525679: endoplasmic reticulum chaperone BiP [K09490; EC 5.6.1.10]
telo2 (121527878): telomere length regulation protein TEL2 homolog [K11137]
akt1s1 (121529436): proline-rich AKT1 substrate 1 [K16184]
eif2ak1 (121528132): eukaryotic translation initiation factor 2-alpha kinase 1 isoform X1 [K16194; EC 2.7.11.1]
121510796: interferon-induced, double-stranded RNA-activated protein kinase-like [K16195; EC 2.7.11.1]
121510797: interferon-induced, double-stranded RNA-activated protein kinase-like [K16195; EC 2.7.11.1]
121510798: eukaryotic translation initiation factor 2-alpha kinase-like [K16195; EC 2.7.11.1]
121511321: interferon-induced, double-stranded RNA-activated protein kinase-like [K16195; EC 2.7.11.1]
eif2ak2 (121511402): interferon-induced, double-stranded RNA-activated protein kinase isoform X1 [K16195; EC 2.7.11.1]
eif2ak4 (121526150): eIF-2-alpha kinase GCN2 [K16196; EC 2.7.11.1]
ppp1r15b (121506325): protein phosphatase 1 regulatory subunit 15B [K17558]
ppp1r15b (121514925): protein phosphatase 1 regulatory subunit 15B [K17558]
trib3 (121506910): tribbles homolog 3 [K19518]
grb10b (121513442): growth factor receptor-bound protein 10 [K20064]
121524148: growth factor receptor-bound protein 10 [K20064]
si:dkeyp-97e7.9 (121506774): DEP domain-containing mTOR-interacting protein [K20402]
deptor (121513638): DEP domain-containing mTOR-interacting protein [K20402]
tti1 (121517979): TELO2-interacting protein 1 homolog [K20403]
fgf21 (121528926): fibroblast growth factor 21 [K22429]
chchd2 (121523895): coiled-coil-helix-coiled-coil-helix domain-containing protein 2 [K22758]
chchd10 (121508259): coiled-coil-helix-coiled-coil-helix domain-containing protein 10 [K22759]
